Organism: Setaria viridis
Source: MapMan bin assignment (PLAZA 5.0)

Genes assigned to this bin (7):
- LOC117833236 (phytosulfokines 5)
- LOC117833788 (uncharacterized LOC117833788)
- LOC117836642 (phytosulfokines 2)
- LOC117845834 (uncharacterized LOC117845834)
- LOC117853316 (phytosulfokines 1)
- LOC117862396 (phytosulfokines 2)
- LOC117862398 (phytosulfokines 5)

MapMan bin: Phytohormone action > signalling peptides > NCRP (non-cysteine-rich-peptide) category > phytosulfokine activity > pythosulfokine precursor polypeptide (PSK)
Identifier: 11.10.1.2.1
Parent bin: Phytohormone action > signalling peptides > NCRP (non-cysteine-rich-peptide) category > phytosulfokine activity
